Organism: Beta vulgaris
Source: MapMan bin assignment (PLAZA 5.0)

Genes assigned to this bin (2):
- EL10Ac6g13458
- EL10Ac2g04634

MapMan bin: Nutrient uptake > metal homeostasis > copper > regulation > copper homeostasis co-regulator (KIN17)
Identifier: 25.4.3.1.2
Parent bin: Nutrient uptake > metal homeostasis > copper > regulation
